# Solute transport > carrier-mediated transport > MFS superfamily > phosphate transporter (PHT1)

Organism: Sequoiadendron giganteum
Source: MapMan bin assignment (PLAZA 5.0)

Genes assigned to this bin (14):
SEGI_01361, SEGI_09803, SEGI_11143, SEGI_11656, SEGI_13544, SEGI_17240, SEGI_18062, SEGI_19214, SEGI_20577, SEGI_31426, SEGI_32043, SEGI_38483, SEGI_38865, SEGI_38935

Identifier: 24.2.2.6
Parent bin: Solute transport > carrier-mediated transport > MFS superfamily
